# Nitrogen metabolism - Actinomyces naeslundii
KEGG pathway ane00910
Organism: Actinomyces naeslundii (Prokaryotes > Bacteria > Actinomycetota > Actinomyces)
Projected from a reference pathway through KEGG orthologs, so not all of it need apply to this organism.
Class: Metabolism > Energy metabolism

Denitrification, nitrate => nitrogen (module M00529, partly present):
Step 1: Nitrate <=> Nitrite. Nitrite + Acceptor + H2O <=> Nitrate + Reduced acceptor (R00798, EC 1.7.99.-). Catalysed by nitrate reductase / nitrite oxidoreductase, alpha subunit: ATCC27039_15580; nitrate reductase / nitrite oxidoreductase, beta subunit: ATCC27039_15590; nitrate reductase gamma subunit: ATCC27039_15610.
Step 2: Nitrite => Nitric oxide. Nitric oxide + H2O + Ferricytochrome c <=> Nitrite + Ferrocytochrome c + H+ (R00783, EC 1.7.2.1). Catalysed by nitrite reductase (NO-forming): ATCC27039_15460. Alternatively: Nitric oxide + H2O + Oxidized azurin <=> Nitrite + Reduced azurin + H+ (R00785, EC 1.7.2.1). Catalysed by nitrite reductase (NO-forming): ATCC27039_15460.
Step 3: Nitric oxide => Nitrous oxide. 2 Nitric oxide + 2 Ferrocytochrome c + 2 H+ <=> Nitrous oxide + 2 Ferricytochrome c + H2O (R00294, EC 1.7.2.5). Catalysed by nitric oxide reductase subunit B: ATCC27039_12690.
Step 4: Nitrous oxide => Nitrogen. Reaction R02804. No gene is listed for this step.

Further reactions:
  Nitrate => Nitrite. Nitrate + Hydroquinone <=> Nitrite + Quinone + H2O (R09497, EC 1.7.5.1). Catalysed by nitrate reductase / nitrite oxidoreductase, alpha subunit: ATCC27039_15580; nitrate reductase / nitrite oxidoreductase, beta subunit: ATCC27039_15590; nitrate reductase gamma subunit: ATCC27039_15610.
  Carbamoyl phosphate => Carbamate. ATP + Carbamate <=> ADP + Carbamoyl phosphate (R01395, EC 2.7.2.2). Catalysed by carbamate kinase: arcC (ATCC27039_09780).
  Ammonia => L-Glutamine. ATP + L-Glutamate + Ammonia <=> ADP + Orthophosphate + L-Glutamine (R00253, EC 6.3.1.2). Catalysed by glutamine synthetase: ATCC27039_10780, ATCC27039_10840.
  L-Glutamate <=> Ammonia. L-Glutamate + NAD+ + H2O <=> 2-Oxoglutarate + Ammonia + NADH + H+ (R00243, EC 1.4.1.3). Catalysed by glutamate dehydrogenase (NAD(P)+): ATCC27039_00980.
  L-Glutamate <=> Ammonia. L-Glutamate + NADP+ + H2O <=> 2-Oxoglutarate + Ammonia + NADPH + H+ (R00248, EC 1.4.1.3, 1.4.1.4). Catalysed by glutamate dehydrogenase (NAD(P)+): ATCC27039_00980; glutamate dehydrogenase (NADP+): ATCC27039_18690.
  CO2 => HCO3-. HCO3- + H+ <=> CO2 + H2O (R10092, EC 4.2.1.1). Catalysed by carbonic anhydrase: ATCC27039_20840.

Other genes on the map:
  ATCC27039_15570: nitrate/nitrite transporter [K02575]
